Organism: Clostridium tagluense. Proteins placed by automatic annotation (unreviewed entries).

Other members. Genes: hbd (Ctaglu_02850, A0A401UGQ8)

Pathway: butanoate metabolism (lipid metabolism) in Clostridium tagluense.
